MapMan bin: Solute transport > carrier-mediated transport > BART superfamily > AEC family > auxin efflux transporter (PIN)
Species: Tarenaya hassleriana
Database: MapMan bin assignment (PLAZA 5.0)
Identifier: 24.2.5.2.1
Parent bin: Solute transport > carrier-mediated transport > BART superfamily > AEC family

Genes assigned to this bin (8):
THA.LOC104805063 THA.LOC104824144 THA.LOC104812169 THA.LOC104821044 THA.LOC104823010 THA.LOC104811760 THA.LOC104812073 THA.LOC104802948
